Organism: Puccinia sorghi. Proteins placed by automatic annotation (unreviewed entries).

Member: UDP-N-acetylglucosamine--dolichyl-phosphate N-acetylglucosaminephosphotransferase (EC 2.7.8.15). Genes: VP01_444g9 (A0A0L6UQ97)
  a di-trans,poly-cis-dolichyl phosphate + UDP-N-acetyl-alpha-D-glucosamine = an N-acetyl-alpha-D-glucosaminyl-diphospho-di-trans,poly-cis-dolichol + UMP [RHEA:13289]
Member: dolichyl-phosphate-mannose--protein mannosyltransferase (EC 2.4.1.109). Genes: VP01_1490g2 (A0A0L6VJB9)
  a di-trans,poly-cis-dolichyl beta-D-mannosyl phosphate + L-seryl-[protein] = 3-O-(alpha-D-mannosyl)-L-seryl-[protein] + a di-trans,poly-cis-dolichyl phosphate + H(+) [RHEA:17377]
  a di-trans,poly-cis-dolichyl beta-D-mannosyl phosphate + L-threonyl-[protein] = 3-O-(alpha-D-mannosyl)-L-threonyl-[protein] + a di-trans,poly-cis-dolichyl phosphate + H(+) [RHEA:53396]
Member: dolichyl-phosphate beta-D-mannosyltransferase (EC 2.4.1.83). Genes: VP01_3308g1 (A0A0L6UXD4)
  a di-trans,poly-cis-dolichyl phosphate + GDP-alpha-D-mannose = a di-trans,poly-cis-dolichyl beta-D-mannosyl phosphate + GDP [RHEA:21184]
Member: dolichyl-diphosphooligosaccharide--protein glycotransferase (EC 2.4.99.18). Genes: VP01_369g3 (A0A0L6UW49)
  a di-trans,poly-cis-dolichyl diphosphooligosaccharide + L-asparaginyl-[protein] = N(4)-(oligosaccharide-(1->4)-N-acetyl-beta-D-glucosaminyl-(1->4)-N-acetyl-beta-D-glucosaminyl)-L-asparaginyl-[protein] + a di-trans,poly-cis-dolichyl diphosphate + H(+) [RHEA:22980]
Member: GDP-Man:Man2GlcNAc2-PP-dolichol alpha-1,6-mannosyltransferase (EC 2.4.1.257); GDP-Man:Man1GlcNAc2-PP-dolichol alpha-1,3-mannosyltransferase (EC 2.4.1.132). Genes: VP01_1558g5 (A0A0L6VIN5)
  an alpha-D-Man-(1->3)-beta-D-Man-(1->4)-beta-D-GlcNAc-(1->4)-alpha-D-GlcNAc-diphospho-di-trans,poly-cis-dolichol + GDP-alpha-D-mannose = an alpha-D-Man-(1->3)-[alpha-D-Man-(1->6)]-beta-D-Man-(1->4)-beta-D-GlcNAc-(1->4)-alpha-D-GlcNAc-diphospho-di-trans,poly-cis-dolichol + GDP + H(+) [RHEA:29519]
  a beta-D-Man-(1->4)-beta-D-GlcNAc-(1->4)-alpha-D-GlcNAc-diphospho-di-trans,poly-cis-dolichol + GDP-alpha-D-mannose = an alpha-D-Man-(1->3)-beta-D-Man-(1->4)-beta-D-GlcNAc-(1->4)-alpha-D-GlcNAc-diphospho-di-trans,poly-cis-dolichol + GDP + H(+) [RHEA:29515]
Member: dolichyl-P-Man:Man5GlcNAc2-PP-dolichol alpha-1,3-mannosyltransferase (EC 2.4.1.258). Genes: VP01_535g3 (A0A0L6UK05)
  an alpha-D-Man-(1->2)-alpha-D-Man-(1->2)-alpha-D-Man-(1->3)-[alpha-D-Man-(1->6)]-beta-D-Man-(1->4)-beta-D-GlcNAc-(1->4)-alpha-D-GlcNAc-diphospho-di-trans,poly-cis-dolichol + a di-trans,poly-cis-dolichyl beta-D-mannosyl phosphate = an alpha-D-Man-(1->2)-alpha-D-Man-(1->2)-alpha-D-Man-(1->3)-[alpha-D-Man-(1->3)-alpha-D-Man-(1->6)]-beta-D-Man-(1->4)-beta-D-GlcNAc-(1->4)-alpha-D-GlcNAc-diphospho-di-trans,poly-cis-dolichol + a di-trans,poly-cis-dolichyl phosphate + H(+) [RHEA:29527]
Member: dolichyl-P-Man:Man7GlcNAc2-PP-dolichol alpha-1,6-mannosyltransferase (EC 2.4.1.260). Genes: VP01_557g1 (A0A0L6UJ42)
  an alpha-D-Man-(1->2)-alpha-D-Man-(1->2)-alpha-D-Man-(1->3)-[alpha-D-Man-(1->2)-alpha-D-Man-(1->3)-alpha-D-Man-(1->6)]-beta-D-Man-(1->4)-beta-D-GlcNAc-(1->4)-alpha-D-GlcNAc-diphospho-di-trans,poly-cis-dolichol + a di-trans,poly-cis-dolichyl beta-D-mannosyl phosphate = an alpha-D-Man-(1->2)-alpha-D-Man-(1->2)-alpha-D-Man-(1->3)-[alpha-D-Man-(1->2)-alpha-D-Man-(1->3)-[alpha-D-Man-(1->6)]-alpha-D-Man-(1->6)]-beta-D-Man-(1->4)-beta-D-GlcNAc-(1->4)-alpha-D-GlcNAc-diphospho-di-trans,poly-cis-dolichol + a di-trans,poly-cis-dolichyl phosphate + H(+) [RHEA:29535]
Member: dolichyl-P-Glc:Glc1Man9GlcNAc2-PP-dolichol alpha-1,3-glucosyltransferase (EC 2.4.1.265). Genes: VP01_810g1 (A0A0L6UCC2)
  an alpha-D-Glc-(1->3)-alpha-D-Man-(1->2)-alpha-D-Man-(1->2)-alpha-D-Man-(1->3)-[alpha-D-Man-(1->2)-alpha-D-Man-(1->3)-[alpha-D-Man-(1->2)-alpha-D-Man-(1->6)]-alpha-D-Man-(1->6)]-beta-D-Man-(1->4)-beta-D-GlcNAc-(1->4)-alpha-D-GlcNAc-diphospho-di-trans,poly-cis-dolichol + a di-trans,poly-cis-dolichyl beta-D-glucosyl phosphate = an alpha-D-Glc-(1->3)-alpha-D-Glc-(1->3)-alpha-D-Man-(1->2)-alpha-D-Man-(1->2)-alpha-D-Man-(1->3)-[alpha-D-Man-(1->2)-alpha-D-Man-(1->3)-[alpha-D-Man-(1->2)-alpha-D-Man-(1->6)]-alpha-D-Man-(1->6)]-beta-D-Man-(1->4)-beta-D-GlcNAc-(1->4)-alpha-D-GlcNAc-diphospho-di-trans,poly-cis-dolichol + a di-trans,poly-cis-dolichyl phosphate + H(+) [RHEA:31307]
Member: ditrans,polycis-polyprenyl diphosphate synthase [(2E,6E)-farnesyl diphosphate specific] (EC 2.5.1.87). Genes: VP01_163g4 (A0A0L6VIJ9)
  n isopentenyl diphosphate + (2E,6E)-farnesyl diphosphate = a di-trans,poly-cis-polyprenyl diphosphate + n diphosphate [RHEA:53008]
Member: dolichyl-phosphate-mannose--protein mannosyltransferase (EC 2.4.1.109). Genes: VP01_1880g1 (A0A0L6VD04), VP01_181g3 (A0A0L6VEM1)
  a di-trans,poly-cis-dolichyl beta-D-mannosyl phosphate + L-threonyl-[protein] = 3-O-(alpha-D-mannosyl)-L-threonyl-[protein] + a di-trans,poly-cis-dolichyl phosphate + H(+) [RHEA:53396]
  a di-trans,poly-cis-dolichyl beta-D-mannosyl phosphate + L-seryl-[protein] = 3-O-(alpha-D-mannosyl)-L-seryl-[protein] + a di-trans,poly-cis-dolichyl phosphate + H(+) [RHEA:17377]
Other members. Genes: VP01_83g11 (A0A0L6U9F3), VP01_405g3 (A0A0L6URJ2), VP01_3252g3 (A0A0L6UY36), VP01_300g4 (A0A0L6V222), VP01_2863g1 (A0A0L6V3N3), VP01_2017g3 (A0A0L6VB88), VP01_1937g7 (A0A0L6VE71), VP01_1620g4 (A0A0L6VH43), VP01_1021g4 (A0A0L6VUR8), VP01_1012g2 (A0A0L6VVB6)

Pathway: protein glycosylation (protein modification) in Puccinia sorghi.
